UDP-alpha-D-glucuronate biosynthesis in Sinorhizobium medicae WSM419

Class: Nucleotide-sugar biosynthesis. Proteins placed by automatic annotation (unreviewed entries).

Sub-pathway: UDP-alpha-D-glucuronate from UDP-alpha-D-glucose
Step 1 of 1: UDP-glucose 6-dehydrogenase (EC 1.1.1.22). Genes: Smed_0688 (A6U7B4)
  UDP-alpha-D-glucose + 2 NAD(+) + H2O = UDP-alpha-D-glucuronate + 2 NADH + 3 H(+) [RHEA:23596]
